Pathway: Pyrimidine metabolism - Exiguobacterium alkaliphilum
KEGG pathway eap00240
Organism: Exiguobacterium alkaliphilum (Prokaryotes > Bacteria > Bacilli > Exiguobacterium)
The steps and any description are KEGG's general ones. This genome's genes are matched to them by orthology.
Class: Metabolism > Nucleotide metabolism

[Pyrimidine ribonucleotide biosynthesis, UMP => UDP/UTP,CDP/CTP (module M00052, complete in this genome)]
Step 1: UMP <=> UDP. ATP + UMP <=> ADP + UDP (R00158, EC 2.7.4.22). Catalysed by uridylate kinase: KB235_10705.
Step 2: UDP <=> UTP. ATP + UDP <=> ADP + UTP (R00156, EC 2.7.4.6). Catalysed by nucleoside-diphosphate kinase: ndk (KB235_10440).
Step 3: UTP => CTP. ATP + UTP + Ammonia <=> ADP + Orthophosphate + CTP (R00571, EC 6.3.4.2). Catalysed by CTP synthase: KB235_03745. Alternatively: ATP + UTP + L-Glutamine + H2O <=> ADP + Orthophosphate + CTP + L-Glutamate (R00573, EC 6.3.4.2). Catalysed by CTP synthase: KB235_03745.
Step 4: CTP <=> CDP. ATP + CDP <=> ADP + CTP (R00570, EC 2.7.4.6). Catalysed by nucleoside-diphosphate kinase: ndk.

[Deoxyribonucleotide biosynthesis, ADP/GDP/CDP/UDP => dATP/dGTP/dCTP/dUTP (module M00053, complete in this genome)]
Step 1: ADP => dADP. dADP + Thioredoxin disulfide + H2O <=> Thioredoxin + ADP (R02017, EC 1.17.4.1). Catalysed by ribonucleoside-diphosphate reductase alpha chain: KB235_06665; ribonucleoside-diphosphate reductase beta chain: KB235_06655.
Step 2: dADP => dATP. ATP + dADP <=> ADP + dATP (R01137, EC 2.7.4.6). Catalysed by nucleoside-diphosphate kinase: ndk.
Step 3: New starting compound: GDP => dGDP. dGDP + Thioredoxin disulfide + H2O <=> GDP + Thioredoxin (R02019, EC 1.17.4.1). Catalysed by ribonucleoside-diphosphate reductase alpha chain: KB235_06665; ribonucleoside-diphosphate reductase beta chain: KB235_06655.
Step 4: dGDP => dGTP. ATP + dGDP <=> ADP + dGTP (R01857, EC 2.7.4.6). Catalysed by nucleoside-diphosphate kinase: ndk.
Step 5: New starting compound: CDP => dCDP. dCDP + Thioredoxin disulfide + H2O <=> Thioredoxin + CDP (R02024, EC 1.17.4.1). Catalysed by ribonucleoside-diphosphate reductase alpha chain: KB235_06665; ribonucleoside-diphosphate reductase beta chain: KB235_06655.
Step 6: dCDP <=> dCTP. ATP + dCDP <=> ADP + dCTP (R02326, EC 2.7.4.6). Catalysed by nucleoside-diphosphate kinase: ndk.
Step 7: New starting compound: UDP => dUDP. dUDP + Thioredoxin disulfide + H2O <=> Thioredoxin + UDP (R02018, EC 1.17.4.1). Catalysed by ribonucleoside-diphosphate reductase alpha chain: KB235_06665; ribonucleoside-diphosphate reductase beta chain: KB235_06655.
Step 8: dUDP <=> dUTP. ATP + dUDP <=> ADP + dUTP (R02331, EC 2.7.4.6). Catalysed by nucleoside-diphosphate kinase: ndk.

[De novo pyrimidine biosynthesis, glutamine (+ PRPP) => UMP (module M00051, partly present)]
Step 1: L-Glutamine => Carbamoyl phosphate. 2 ATP + L-Glutamine + HCO3- + H2O <=> 2 ADP + Orthophosphate + L-Glutamate + Carbamoyl phosphate (R00575, EC 6.3.5.5). Catalysed by carbamoyl-phosphate synthase large subunit: carB (KB235_11150), carB (KB235_00120); carbamoyl-phosphate synthase small subunit: KB235_11155, KB235_00125.
Step 2: Carbamoyl phosphate => N-Carbamoyl-L-aspartate. Carbamoyl phosphate + L-Aspartate <=> Orthophosphate + N-Carbamoyl-L-aspartate (R01397, EC 2.1.3.2). Catalysed by aspartate carbamoyltransferase catalytic subunit: KB235_11165.
Step 3: N-Carbamoyl-L-aspartate <=> (S)-Dihydroorotate. (S)-Dihydroorotate + H2O <=> N-Carbamoyl-L-aspartate (R01993, EC 3.5.2.3). Catalysed by dihydroorotase: KB235_11160.
Step 4: (S)-Dihydroorotate <=> Orotate. (S)-Dihydroorotate + NAD+ <=> Orotate + H+ + NADH (R01869, EC 1.3.1.14). Catalysed by dihydroorotate dehydrogenase electron transfer subunit: KB235_11145; dihydroorotate dehydrogenase (NAD+) catalytic subunit: KB235_11140.
Step 5: Orotate + 5-Phospho-alpha-D-ribose 1-diphosphate <=> Orotidine 5'-phosphate. Orotidine 5'-phosphate + Diphosphate <=> Orotate + 5-Phospho-alpha-D-ribose 1-diphosphate (R01870, EC 2.4.2.10). Catalysed by orotate phosphoribosyltransferase: KB235_11130.
Step 6: Orotidine 5'-phosphate => UMP. Orotidine 5'-phosphate <=> UMP + CO2 (R00965, EC 4.1.1.23). Catalysed by orotidine-5'-phosphate decarboxylase: pyrF (KB235_11135).

[Pyrimidine deoxyribonucleotide biosynthesis, UDP => dTTP (module M00938, partly present)]
Step 1: UDP => dUDP. Reaction R02018 (KB235_06665, KB235_06655), as in step 7 of module M00053.
Step 2: dUDP <=> dUTP. Reaction R02331 (ndk), as in step 8 of module M00053.
Step 3: dUTP => dUMP. Reaction R02100. No gene is listed for this step.
Step 4: dUMP => dTMP. dUMP + 5,10-Methylenetetrahydrofolate <=> Dihydrofolate + dTMP (R02101, EC 2.1.1.45). Catalysed by thymidylate synthase: KB235_09910.
Step 5: dTMP => dTDP. ATP + dTMP <=> ADP + dTDP (R02094, EC 2.7.4.9). Catalysed by dTMP kinase: KB235_01935.
Step 6: dTDP <=> dTTP. ATP + dTDP <=> ADP + dTTP (R02093, EC 2.7.4.6). Catalysed by nucleoside-diphosphate kinase: ndk.

[Further reactions]
  Uracil => UMP. UMP + Diphosphate <=> Uracil + 5-Phospho-alpha-D-ribose 1-diphosphate (R00966, EC 2.4.2.9). Catalysed by uracil phosphoribosyltransferase: upp (KB235_03935); pyrimidine operon attenuation protein / uracil phosphoribosyltransferase: pyrR (KB235_11175).
  UMP => Uridine. UMP + H2O <=> Uridine + Orthophosphate (R00963, EC 3.1.3.5). Catalysed by 5'-nucleotidase: KB235_06505.
  Uridine => UMP. ATP + Uridine <=> ADP + UMP (R00964, EC 2.7.1.48). Catalysed by uridine kinase: udk (KB235_11800), KB235_13755, KB235_14970.
  Uridine => UMP. UTP + Uridine <=> UDP + UMP (R00967). Catalysed by uridine kinase: udk, KB235_13755, KB235_14970.
  Uridine => UMP. GTP + Uridine <=> GDP + UMP (R00968, EC 2.7.1.48). Catalysed by uridine kinase: udk, KB235_13755, KB235_14970.
  Uridine => UMP. ITP + Uridine <=> IDP + UMP (R00970). Catalysed by uridine kinase: udk, KB235_13755, KB235_14970.
  Uridine <=> Uracil. Uridine + Orthophosphate <=> Uracil + alpha-D-Ribose 1-phosphate (R01876, EC 2.4.2.2). Catalysed by pyrimidine-nucleoside phosphorylase: KB235_08195.
  Uridine => UMP. dGTP + Uridine <=> dGDP + UMP (R01880). Catalysed by uridine kinase: udk, KB235_13755, KB235_14970.
  Uridine => UMP. dTTP + Uridine <=> dTDP + UMP (R02097). Catalysed by uridine kinase: udk, KB235_13755, KB235_14970.
  Uridine => UMP. dCTP + Uridine <=> dCDP + UMP (R02327). Catalysed by uridine kinase: udk, KB235_13755, KB235_14970.
  Uridine => UMP. dUTP + Uridine <=> dUDP + UMP (R02332). Catalysed by uridine kinase: udk, KB235_13755, KB235_14970.
  dUMP => dUDP. ATP + dUMP <=> ADP + dUDP (R02098, EC 2.7.4.9). Catalysed by dTMP kinase: KB235_01935.
  dUMP => Deoxyuridine. dUMP + H2O <=> Deoxyuridine + Orthophosphate (R02102, EC 3.1.3.5). Catalysed by 5'-nucleotidase: KB235_06505.
  Deoxyuridine => dUMP. ATP + Deoxyuridine <=> ADP + dUMP (R02099, EC 2.7.1.21). Catalysed by thymidine kinase: KB235_03855.
  Deoxyuridine <=> Uracil. Deoxyuridine + Orthophosphate <=> Uracil + 2-Deoxy-D-ribose 1-phosphate (R02484, EC 2.4.2.2). Catalysed by pyrimidine-nucleoside phosphorylase: KB235_08195.
  dTMP => Thymidine. dTMP + H2O <=> Thymidine + Orthophosphate (R01569, EC 3.1.3.5). Catalysed by 5'-nucleotidase: KB235_06505.
  Thymidine => dTMP. ATP + Thymidine <=> ADP + dTMP (R01567, EC 2.7.1.21). Catalysed by thymidine kinase: KB235_03855.
  Thymidine <=> Thymine + 2-Deoxy-D-ribose 1-phosphate. Thymidine + Orthophosphate <=> Thymine + 2-Deoxy-D-ribose 1-phosphate (R01570, EC 2.4.2.2). Catalysed by pyrimidine-nucleoside phosphorylase: KB235_08195.
  UTP => dUTP. UTP + Formate <=> dUTP + CO2 + H2O (R11635, EC 1.1.98.6). Catalysed by ribonucleoside-triphosphate reductase (formate): KB235_10040.
  Cytosine <=> Cytidine. Cytidine + Orthophosphate <=> Cytosine + alpha-D-Ribose 1-phosphate (R02296, EC 2.4.2.2). Catalysed by pyrimidine-nucleoside phosphorylase: KB235_08195.
  Cytidine => CMP. ATP + Cytidine <=> ADP + CMP (R00513, EC 2.7.1.48). Catalysed by uridine kinase: udk, KB235_13755, KB235_14970.
  CMP => Cytidine. CMP + H2O <=> Cytidine + Orthophosphate (R00511, EC 3.1.3.5). Catalysed by 5'-nucleotidase: KB235_06505.
  Cytidine => CMP. UTP + Cytidine <=> UDP + CMP (R00516). Catalysed by uridine kinase: udk, KB235_13755, KB235_14970.
  CMP <=> CDP. ATP + CMP <=> ADP + CDP (R00512, EC 2.7.4.25). Catalysed by CMP/dCMP kinase: KB235_10495.
  dCMP => dUMP. dCMP + H2O <=> dUMP + Ammonia (R01663, EC 3.5.4.12). Catalysed by dCMP deaminase: KB235_10180.
  dCMP => Deoxycytidine. dCMP + H2O <=> Deoxycytidine + Orthophosphate (R01664, EC 3.1.3.5). Catalysed by 5'-nucleotidase: KB235_06505.
  Deoxycytidine => dCMP. ATP + Deoxycytidine <=> ADP + dCMP (R01666, EC 2.7.1.74). Catalysed by deoxyadenosine/deoxycytidine kinase: KB235_01800.
  dCMP <=> dCDP. ATP + dCMP <=> ADP + dCDP (R01665, EC 2.7.4.25). Catalysed by CMP/dCMP kinase: KB235_10495.
  2'-Deoxy-5-hydroxymethylcytidine-5'-diphosphate => 2'-Deoxy-5-hydroxymethylcytidine-5'-triphosphate. 2'-Deoxy-5-hydroxymethylcytidine-5'-diphosphate + ATP <=> 2'-Deoxy-5-hydroxymethylcytidine-5'-triphosphate + ADP (R00139, EC 2.7.4.6). Catalysed by nucleoside-diphosphate kinase: ndk.
  Deoxycytidine => Deoxyuridine. Deoxycytidine + H2O <=> Deoxyuridine + Ammonia (R02485, EC 3.5.4.5). Catalysed by cytidine deaminase: cdd (KB235_13520), KB235_04420.
  Cytidine => CMP. GTP + Cytidine <=> GDP + CMP (R00517, EC 2.7.1.48). Catalysed by uridine kinase: udk, KB235_13755, KB235_14970.
  Cytidine => CMP. dATP + Cytidine <=> dADP + CMP (R01548). Catalysed by uridine kinase: udk, KB235_13755, KB235_14970.
  Cytidine => Uridine. Cytidine + H2O <=> Uridine + Ammonia (R01878, EC 3.5.4.5). Catalysed by cytidine deaminase: cdd, KB235_04420.
  Cytidine => CMP. dGTP + Cytidine <=> dGDP + CMP (R02091). Catalysed by uridine kinase: udk, KB235_13755, KB235_14970.
  Cytidine => CMP. dCTP + Cytidine <=> dCDP + CMP (R02371). Catalysed by uridine kinase: udk, KB235_13755, KB235_14970.
  Cytidine => CMP. dUTP + Cytidine <=> dUDP + CMP (R02372). Catalysed by uridine kinase: udk, KB235_13755, KB235_14970.
  CTP => dCTP. CTP + Formate <=> dCTP + CO2 + H2O (R11636, EC 1.1.98.6). Catalysed by ribonucleoside-triphosphate reductase (formate): KB235_10040.
  2',3'-Cyclic UMP => 3'-UMP. 2',3'-Cyclic UMP + H2O <=> 3'-UMP (R03538, EC 3.1.4.16). Catalysed by 2',3'-cyclic-nucleotide 2'-phosphodiesterase: KB235_08305.
  2',3'-Cyclic CMP => 3'-CMP. 2',3'-Cyclic CMP + H2O <=> 3'-CMP (R03929, EC 3.1.4.16). Catalysed by 2',3'-cyclic-nucleotide 2'-phosphodiesterase: KB235_08305.

[Modules complete in this genome]
  Pyrimidine ribonucleotide biosynthesis, UMP => UDP/UTP,CDP/CTP (M00052)
  Deoxyribonucleotide biosynthesis, ADP/GDP/CDP/UDP => dATP/dGTP/dCTP/dUTP (M00053)
